# O-Antigen nucleotide sugar biosynthesis - Planctopirus limnophila
KEGG pathway plm00541
Organism: Planctopirus limnophila (Prokaryotes > Bacteria > Planctomycetota > Planctopirus)
Derived from the reference map by orthology, which does not show that the pathway is active here.
Class: Metabolism > Glycan biosynthesis and metabolism

## dTDP-L-Rha biosynthesis, Glc-1P => dTDP-L-Rha (module M00793, complete in this genome)
Step 1: D-Glucose 1-phosphate => dTDP-glucose. dTTP + D-Glucose 1-phosphate <=> Diphosphate + dTDP-glucose (R02328, EC 2.7.7.24). Catalysed by glucose-1-phosphate thymidylyltransferase: Plim_3248.
Step 2: dTDP-glucose => dTDP-4-oxo-6-deoxy-D-glucose. dTDP-glucose <=> dTDP-4-oxo-6-deoxy-D-glucose + H2O (R06513, EC 4.2.1.46). Catalysed by dTDP-glucose 4,6-dehydratase: Plim_3582.
Step 3: dTDP-4-oxo-6-deoxy-D-glucose <=> dTDP-4-dehydro-beta-L-rhamnose (R06514, EC 5.1.3.13). Catalysed by dTDP-4-dehydrorhamnose 3,5-epimerase: Plim_1527.
Step 4: dTDP-4-dehydro-beta-L-rhamnose => dTDP-L-rhamnose. dTDP-L-rhamnose + NADP+ <=> dTDP-4-dehydro-beta-L-rhamnose + NADPH + H+ (R02777, EC 1.1.1.133). Catalysed by dTDP-4-dehydrorhamnose reductase: Plim_3292.

## GDP-L-Fuc biosynthesis, GDP-Man => GDP-L-Fuc (module M01016, complete in this genome)
Step 1: GDP-mannose => GDP-4-dehydro-6-deoxy-D-mannose. GDP-mannose <=> GDP-4-dehydro-6-deoxy-D-mannose + H2O (R00888, EC 4.2.1.47). Catalysed by GDPmannose 4,6-dehydratase: Plim_3411.
Step 2: GDP-4-dehydro-6-deoxy-D-mannose => GDP-L-fucose. GDP-L-fucose + NADP+ <=> GDP-4-dehydro-6-deoxy-D-mannose + NADPH + H+ (R05692, EC 1.1.1.271). Catalysed by GDP-L-fucose synthase: Plim_1041.

## CMP-KDO biosynthesis, ribulose-5P => CMP-KDO (module M00063, partly present)
Step 1: D-Ribulose 5-phosphate <=> D-Arabinose 5-phosphate. D-Arabinose 5-phosphate <=> D-Ribulose 5-phosphate (R01530, EC 5.3.1.13). Catalysed by arabinose-5-phosphate isomerase: Plim_3740.
Step 2: D-Arabinose 5-phosphate => 3-Deoxy-D-manno-octulosonate 8-phosphate. 3-Deoxy-D-manno-octulosonate 8-phosphate + Orthophosphate <=> Phosphoenolpyruvate + D-Arabinose 5-phosphate + H2O (R03254, EC 2.5.1.55). Catalysed by 2-dehydro-3-deoxyphosphooctonate aldolase (KDO 8-P synthase): Plim_4193.
Step 3: 3-Deoxy-D-manno-octulosonate 8-phosphate => 3-Deoxy-D-manno-octulosonate. Reaction R03350. No gene is listed for this step.
Step 4: 3-Deoxy-D-manno-octulosonate => CMP-3-deoxy-D-manno-octulosonate. CTP + 3-Deoxy-D-manno-octulosonate <=> Diphosphate + CMP-3-deoxy-D-manno-octulosonate (R03351, EC 2.7.7.38). Catalysed by 3-deoxy-manno-octulosonate cytidylyltransferase (CMP-KDO synthetase): Plim_1717.

## ADP-LDmanHep biosynthesis, sedoheptulose-7P => ADP-LDmanHep (module M00064, partly present)
Step 1: Sedoheptulose 7-phosphate <=> D-glycero-beta-D-manno-Heptose 7-phosphate (R05645, EC 5.3.1.28). Catalysed by D-sedoheptulose 7-phosphate isomerase: Plim_1528.
Step 2: D-glycero-beta-D-manno-Heptose 7-phosphate => D-glycero-beta-D-manno-Heptose 1,7-bisphosphate. ATP + D-glycero-beta-D-manno-Heptose 7-phosphate <=> ADP + D-glycero-beta-D-manno-Heptose 1,7-bisphosphate (R05646, EC 2.7.1.167). Catalysed by D-beta-D-heptose 7-phosphate kinase / D-beta-D-heptose 1-phosphate adenosyltransferase: Plim_0898.
Step 3: D-glycero-beta-D-manno-Heptose 1,7-bisphosphate => D-glycero-beta-D-manno-Heptose 1-phosphate. Reaction R05647. No gene is listed for this step.
Step 4: D-glycero-beta-D-manno-Heptose 1-phosphate => ADP-D-glycero-beta-D-manno-heptose. ATP + D-glycero-beta-D-manno-Heptose 1-phosphate <=> Diphosphate + ADP-D-glycero-beta-D-manno-heptose (R05644, EC 2.7.7.70). Catalysed by D-beta-D-heptose 7-phosphate kinase / D-beta-D-heptose 1-phosphate adenosyltransferase: Plim_0898.
Step 5: ADP-D-glycero-beta-D-manno-heptose => ADP-L-glycero-beta-D-manno-heptose. Reaction R05176. No gene is listed for this step.

## Further reactions
* UDP-glucose => UDP-glucuronate. UDP-glucose + H2O + 2 NAD+ <=> UDP-glucuronate + 2 NADH + 2 H+ (R00286, EC 1.1.1.22). Catalysed by UDPglucose 6-dehydrogenase: Plim_3736.
* UDP-N-acetyl-alpha-D-glucosamine => UDP-N-acetyl-2-amino-2-deoxy-D-glucuronate. UDP-N-acetyl-alpha-D-glucosamine + 2 NAD+ + H2O <=> UDP-N-acetyl-2-amino-2-deoxy-D-glucuronate + 2 NADH + 2 H+ (R00421, EC 1.1.1.136). Catalysed by UDP-N-acetyl-D-glucosamine dehydrogenase: Plim_4103.
* UDP-N-acetyl-2-amino-2-deoxy-D-glucuronate => UDP-2-acetamido-2-deoxy-alpha-D-ribo-hex-3-uluronate. UDP-N-acetyl-2-amino-2-deoxy-D-glucuronate + NAD+ <=> UDP-2-acetamido-2-deoxy-alpha-D-ribo-hex-3-uluronate + NADH + H+ (R10140, EC 1.1.1.335). Catalysed by UDP-N-acetyl-2-amino-2-deoxyglucuronate dehydrogenase: Plim_2198.
* Sedoheptulose 7-phosphate <=> D-glycero-alpha-D-manno-Heptose 7-phosphate (R09769, EC 5.3.1.28). Catalysed by D-sedoheptulose 7-phosphate isomerase: Plim_1528.
* D-Mannose 1-phosphate <=> GDP-mannose. GTP + D-Mannose 1-phosphate <=> Diphosphate + GDP-mannose (R00885, EC 2.7.7.13). Catalysed by mannose-1-phosphate guanylyltransferase: Plim_2939.
* N-Acetyl-alpha-D-glucosamine 1-phosphate => UDP-N-acetyl-alpha-D-glucosamine. UTP + N-Acetyl-alpha-D-glucosamine 1-phosphate <=> Diphosphate + UDP-N-acetyl-alpha-D-glucosamine (R00416, EC 2.7.7.23). Catalysed by UDP-N-acetylglucosamine/UDP-N-acetylgalactosamine diphosphorylase: Plim_4027; UDP-N-acetylglucosamine pyrophosphorylase: Plim_3650.

## Modules complete in this genome
* dTDP-L-Rha biosynthesis, Glc-1P => dTDP-L-Rha (M00793)
* GDP-L-Fuc biosynthesis, GDP-Man => GDP-L-Fuc (M01016)
